Organism: Rattus norvegicus (translated from human by orthology)

Regulation collected from pathway and interaction resources:
1. Foxp3 regulates transcription of [this gene product] [HTRIdb; PMID 20554955]

Target: A6HFC9
Identifier: A6HFC9